# Inositol phosphate metabolism - Cellulophaga algicola
KEGG pathway cao00562
Organism: Cellulophaga algicola (Prokaryotes > Bacteria > Bacteroidota > Cellulophaga)
Genes are placed on KEGG's reference pathway by orthology. The organism may not use every step.
Class: Metabolism > Carbohydrate metabolism

Reactions
Glycerone phosphate => D-Glyceraldehyde 3-phosphate. D-Glyceraldehyde 3-phosphate <=> Glycerone phosphate (R01015, EC 5.3.1.1). Catalysed by triosephosphate isomerase (TIM): Celal_0479.
myo-Inositol => D-Glucuronate. myo-Inositol + Oxygen <=> D-Glucuronate + H2O (R01184, EC 1.13.99.1). Catalysed by inositol oxygenase: Celal_0454.
Phytic acid => D-myo-Inositol 1,2,4,5,6-pentakisphosphate. Phytic acid + H2O <=> D-myo-Inositol 1,2,4,5,6-pentakisphosphate + Orthophosphate (R03371, EC 3.1.3.8). Catalysed by 3-phytase: Celal_1080.
